rosmarinic acid biosynthesis I

Organism: Volvox carteri
Source: VcarteriCyc enzyme list, placed on PMN pathways by enzyme name (computationally predicted pathway/genome database)

Identifier: PWY-5048
Pathway class: Rosmarinate Biosynthesis
Part of: superpathway of rosmarinic acid biosynthesis
Linked pathways: L-tyrosine -> rosmarinic acid biosynthesis II -> L-tyrosine biosynthesis II
Expected taxonomic range: Tracheophyta
Expected taxonomic range: Tracheophyta
References: PMID 12482446, 12721853, 16133208, 11943155, 5484678, 15284489

Summary (from the reference record of this pathway):
General background: Rosmarinic acid (RA) is an ester of caffeic acid and 3,4-dihydrophenyllactic acid and is widely spread in species of the Lamiaceae and Boraginaceae [PMID 12482446] but also occurs in lower plants such as ferns and hornworts [PMID 12721853]. Beside rosmarinic acid its 3'-O-β-glucoside (rosmarinic acid 3'-O-β-glucoside) has been identified in the hornwort Anthoceros agrestis [PMID 16133208] accumulating up to 1% of the cell dry weight. Other rosmarinic acid derivatives of biological importance are lithospermic acid, a conjugate of rosmarinic acid and caffeic acid, and lithospermic acid B a dimer of rosmarinic acid [PMID 12482446]. The biosynthesis of rosmarinic acid has been extensively studied for two reasons. Rosmarinic acid has been shown to be a useful compound with regard to medicine virtue and as food additive. In addition, RA is considered as a preformed, constitutively accumulated compound involved in the defense against microbes. The other reason was the challenge to unravel the interesting biosynthesis consisting of two parallel biosynthetic pathways that have to be regulated in a coordinated manner [PMID 11943155]. About the pathway: The first report about the biosynthetic route of rosmarinic acid was published in 1970 [PMID 5484678] demonstrating the involvement of two aromatic amino acids, L-tyrosine and L-phenylalanine in the biogenesis of rosmarinate. Since then the entire pathway has been elucidated, mostly in Coleus blumei (syn. Solenostemon scutellarioides - Lamiaceae family) including most of the involved enzymatic steps. Coumaroyl-CoA is one of the essential components being used for the assembly of rosmarinic acid. It is derived from L-phenylalanine in three well characterized enzymatic steps in plants catalyzed by L-phenylalanine-ammonia-lyase (PAL), cinnamic acid 4-hydroxylase (C4H) and 4-coumaric acid-CoA ligase (4CL) (compare phenylpropanoid biosynthesis, initial reactions). Some of those enzymes have been purified from lower plants like hornworts as well [PMID 12721853] indicating that the general biosynthetic route of rosmarinic acid seems to be identical in higher and lower plants. The other metabolic branch contributing to the biosynthesis of RA originates from L-tyrosine resulting in the formation of 4-hydroxyphenyllactate (4HPL). The two moieties of the parallel pathways are connected by rosmarinic acid synthase (RAS) catalyzing a transesterification reaction. The RAS accepted caffeoyl-CoA and 3,4-dihydroxyphenyllactic acid (DHPL) resulting in the formation of rosmarinic acid. It should be noted that only the R(+)-stereoisomer of 3,4-dihydroxyphenyllactic acid is accepted by the RAS. On the other side 4-coumaroyl-CoA and either DHPL or its monohydroxylated isomer, 4-hydroxyphenyllactic acid (pHPL) was converted to their corresponding coumaroyl-hydroxyphenyllactates. The enzymatic capability of RAS and the precedent enzyme hydroxypuruvate reductase [PMID 15284489] to accept different substrates (mono- or dihydroxylated forms of phenyllactates/phenylacetates) prompted the proposition for a potential second biosynthetic route for RA (rosmarinic acid biosynthesis II). The last steps in this pathway are catalyzed by two cytochrome P450 dependent monooxygenases introducing hydroxyl groups to the 3- and 3'-position of 4-coumaroyl-4'-hydroxyphenyllactate [PMID 11943155]. Whereas the 3-hydroxylation of this hydroxycinnamic acid ester has been established the 3'-hydroxylation has yet to be fully characterized.

Reaction steps:
1. L-phenylalanine => trans-cinnamate + ammonium (EC 4.3.1.25, 4.3.1.24; PHENYLALANINE-AMMONIA-LYASE-RXN)
   no enzyme is linked to this step in the database
2. H+ + trans-cinnamate + dioxygen + NADPH => H2O + NADP+ + 4-coumarate (EC 1.14.13.11; TRANS-CINNAMATE-4-MONOOXYGENASE-RXN)
   enzyme: cinnamate 4-hydroxylase, encoded by Vocar.0012s0165
3. 4-coumarate + coenzyme A + ATP => (E)-4-coumaroyl-CoA + AMP + diphosphate (EC 6.2.1.12; 4-COUMARATE--COA-LIGASE-RXN)
   no enzyme is linked to this step in the database
4. (R+)-3-(4-hydroxyphenyl)lactate + (E)-4-coumaroyl-CoA => 4-coumaroyl-4'-hydroxyphenyllactate + coenzyme A (EC 2.3.1.-; RXN-7626)
   no enzyme is linked to this step in the database
5. 4-coumaroyl-4'-hydroxyphenyllactate + a reduced [NADPH-hemoprotein reductase] + dioxygen => 4-coumaroyl-3',4'-dihydroxyphenyllactate + an oxidized [NADPH-hemoprotein reductase] + H2O (EC 1.14.14.-; RXN-7630)
   no enzyme is linked to this step in the database
6. 4-coumaroyl-3',4'-dihydroxyphenyllactate + a reduced [NADPH-hemoprotein reductase] + dioxygen => rosmarinate + an oxidized [NADPH-hemoprotein reductase] + H2O (EC 1.14.14.-; RXN-7631)
   no enzyme is linked to this step in the database
7. 4-coumaroyl-4'-hydroxyphenyllactate + a reduced [NADPH-hemoprotein reductase] + dioxygen => caffeoyl-4'-hydroxyphenyllactate + an oxidized [NADPH-hemoprotein reductase] + H2O (EC 1.14.14.-; RXN-7628)
   no enzyme is linked to this step in the database
   follows step 4
8. caffeoyl-4'-hydroxyphenyllactate + a reduced [NADPH-hemoprotein reductase] + dioxygen => rosmarinate + an oxidized [NADPH-hemoprotein reductase] + H2O (EC 1.14.14.-; RXN-7629)
   no enzyme is linked to this step in the database
9. L-tyrosine + 2-oxoglutarate <=> 3-(4-hydroxyphenyl)pyruvate + L-glutamate (EC 2.6.1.1, 2.6.1.57, 2.6.1.5, 2.6.1.27; TYROSINE-AMINOTRANSFERASE-RXN)
   enzyme: tyrosine aminotransferase, encoded by Vocar.0001s0411
10. 3-(4-hydroxyphenyl)pyruvate + NAD(P)H + H+ => (R+)-3-(4-hydroxyphenyl)lactate + NAD(P)+ (EC 1.1.1.237; 1.1.1.222-RXN)
   no enzyme is linked to this step in the database

Genes (2): Vocar.0012s0165, Vocar.0001s0411
